# Selenocompound metabolism - Chryseobacterium oryzae
KEGG pathway corz00450
Organism: Chryseobacterium oryzae (Prokaryotes > Bacteria > Bacteroidota > Chryseobacterium)
Projected from a reference pathway through KEGG orthologs, so not all of it need apply to this organism.
Class: Metabolism > Metabolism of other amino acids

Reactions:
- L-Selenocysteine => L-Alanine + Hydrogen selenide. L-Selenocysteine + Reduced acceptor <=> Hydrogen selenide + L-Alanine + Acceptor (R03599, EC 4.4.1.16). Catalysed by cysteine desulfurase / selenocysteine lyase: MTP08_00580.
- Se-Methyl-L-selenocysteine => Methaneselenol. Se-Methyl-L-selenocysteine + H2O <=> Pyruvate + Ammonia + Methaneselenol (R09366, EC 4.4.1.1). Catalysed by cystathionine gamma-lyase: MTP08_08945.
- Selenohomocysteine => L-Selenomethionine. Selenohomocysteine + 5-Methyltetrahydropteroyltri-L-glutamate <=> L-Selenomethionine + Tetrahydropteroyltri-L-glutamate (R09365, EC 2.1.1.13). Catalysed by 5-methyltetrahydrofolate--homocysteine methyltransferase: MTP08_02340, metH (MTP08_02345).
- L-Selenomethionine => Methaneselenol. L-Selenomethionine + H2O <=> Methaneselenol + Ammonia + 2-Oxobutanoate (R04770, EC 4.4.1.1, 4.4.1.11). Catalysed by cystathionine gamma-lyase: MTP08_08945; methionine-gamma-lyase: MTP08_05530.
- L-Selenomethionine => Selenomethionyl-tRNA(Met). ATP + L-Selenomethionine + tRNA(Met) <=> AMP + Diphosphate + Selenomethionyl-tRNA(Met) (R04773, EC 6.1.1.10). Catalysed by methionyl-tRNA synthetase: metG (MTP08_07630).
- Selenite => Hydrogen selenide. Hydrogen selenide + 3 NADP+ + 3 H2O <=> Selenite + 3 NADPH + 5 H+ (R03596, EC 1.8.1.9). Catalysed by thioredoxin reductase (NADPH): trxB (MTP08_07160), MTP08_11175.
- Methylselenic acid => Methaneselenol. 2 NADPH + 2 H+ + Methylselenic acid <=> 2 NADP+ + 2 H2O + Methaneselenol (R09372, EC 1.8.1.9). Catalysed by thioredoxin reductase (NADPH): trxB, MTP08_11175.
